Oxidative Phosphorylation in Microbulbifer variabilis ATCC 700307
Subsystem of EMBL GEMs Microbulbifer variabilis ATCC 700307, a genome-scale metabolic model of Microbulbifer variabilis ATCC 700307. It holds 29 reactions and 49 genes.
The model file names no subsystems; reactions are grouped by the subsystem or pathway that their identifiers have in BiGG, VMH, KEGG or MetaCyc, so a group may be only a fragment of its pathway.

1. ATP synthase (four protons for one ATP) (periplasm) (ATPS4rpp), EC 3.6.3.14
   ADP [cytosol] + Phosphate [cytosol] + 4 H+ [periplasm] -> ATP [cytosol] + 3 H+ [cytosol] + H2O [cytosol]
   Genes: atpB [WP_020413894_1] and atpE [WP_020413895_1] and G367_RS0114655 [WP_020413896_1] and G367_RS0114660 [WP_020413897_1] and atpA [WP_020413898_1] and atpG [WP_020413899_1] and atpD [WP_020413900_1] and G367_RS0114680 [WP_020413901_1]

2. Cytochrome oxidase bd (ubiquinol-8: 2 protons) (periplasm) (CYTBDpp)
   2 H+ [cytosol] + 0.5 O2 [cytosol] + Ubiquinol-8 [cytosol] -> H2O [cytosol] + Ubiquinone-8 [cytosol] + 2 H+ [periplasm]
   Genes: G367_RS0118010 [WP_020414560_1] and G367_RS0118015 [WP_020414561_1]

3. Cytochrome oxidase bo3 (ubiquinol-8: 4 protons) (periplasm) (CYTBO3_4pp)
   4 H+ [cytosol] + 0.5 O2 [cytosol] + Ubiquinol-8 [cytosol] -> H2O [cytosol] + Ubiquinone-8 [cytosol] + 4 H+ [periplasm]
   Genes: WP_020414730.1 and G367_RS24315 [WP_020414731_1] and G367_RS0118915 [WP_020414732_1] and cyoD [WP_020414733_1]

4. Glycerol-3-phosphate dehydrogenase (ubiquinone-8) (G3PD5)
   Glycerol 3-phosphate + Ubiquinone-8 -> Dihydroxyacetone phosphate + Ubiquinol-8  (cytosol)
   Genes: G367_RS0105185 [WP_020412048_1]

5. Glucose dehydrogenase (ubiquinone-8 as acceptor) (periplasm) (GLCDpp)
   Ubiquinone-8 [cytosol] + D-Glucose [periplasm] + H2O [periplasm] -> Ubiquinol-8 [cytosol] + D-Gluconate [periplasm] + H+ [periplasm]
   Genes: G367_RS24440 [WP_020414944_1]

6. L-Lactate dehydrogenase (ubiquinone) (L_LACD2), EC 1.1.2.3
   L-Lactate + Ubiquinone-8 -> Pyruvate + Ubiquinol-8  (cytosol)
   Genes: G367_RS0121560 [WP_020415248_1]

7. Pyruvate oxidase (POX)
   H2O + Pyruvate + Ubiquinone-8 -> Acetate + CO2 + Ubiquinol-8  (cytosol)
   Genes: G367_RS0110990 [WP_020413181_1]

8. NADH dehydrogenase (ubiquinone-8 ) (NADH5)
   H+ + NADH + Ubiquinone-8 -> NAD+ + Ubiquinol-8  (cytosol)
   Genes: G367_RS0117315 [WP_020414425_1]

9. NADPH Quinone Reductase (Ubiquinone-8) (NADPHQR2)
   H+ + NADPH + Ubiquinone-8 -> NADP+ + Ubiquinol-8  (cytosol)
   Genes: G367_RS0111110 [WP_020413205_1]

10. NAD transhydrogenase (NADTRHD), EC 1.6.1.3
   NAD+ + NADPH -> NADH + NADP+  (cytosol)
   Genes: sthA [WP_020413082_1] or (G367_RS0118585 [WP_020414674_1] and pntB [WP_020414675_1])

11. Nitrate reductase (Ubiquinol-8) (NO3R1)
   2 H+ [cytosol] + Nitrate [cytosol] + Ubiquinol-8 [cytosol] -> H2O [cytosol] + Nitrite [cytosol] + Ubiquinone-8 [cytosol] + 2 H+ [extracellular space]
   Genes: narI [WP_020413756_1] and narJ [WP_020413757_1] and narH [WP_020413758_1] and G367_RS0113955 [WP_020413759_1]

12. Nitrite Reductase (NADH) (NTRIR2x), EC 1.7.1.4
   5 H+ + 3 NADH + Nitrite -> 2 H2O + 3 NAD+ + Ammonium  (cytosol)
   Genes: nirD [WP_020414666_1] and nirB [WP_020414667_1]

13. Nitrate reductase (Ubiquinol-8) (periplasm) (NO3R1pp)
   2 H+ [cytosol] + Nitrate [cytosol] + Ubiquinol-8 [cytosol] -> H2O [cytosol] + Nitrite [cytosol] + Ubiquinone-8 [cytosol] + 2 H+ [periplasm]
   Genes: narI [WP_020413756_1] and narJ [WP_020413757_1] and narH [WP_020413758_1] and G367_RS0113955 [WP_020413759_1]

14. QRr
   H+ + NADPH + Ubiquinone -> NADP+ + Ubiquinol  (cytosol)
   Genes: G367_RS0112945 [WP_020413561_1]

15. Succinate dehydrogenase (irreversible) (SUCDi)
   Ubiquinone-8 + Succinate -> Fumarate + Ubiquinol-8  (cytosol)
   Genes: sdhC [WP_020412676_1] and sdhA [WP_020412678_1] and G367_RS0108420 [WP_020412679_1] and sdhD [WP_026305008_1]

16. NAD(P) transhydrogenase (THD2), EC 1.6.1.1
   NADH [cytosol] + NADP+ [cytosol] + 2 H+ [extracellular space] -> 2 H+ [cytosol] + NAD+ [cytosol] + NADPH [cytosol]
   Genes: G367_RS0118585 [WP_020414674_1] and pntB [WP_020414675_1]

17. NAD(P) transhydrogenase (periplasm) (THD2pp), EC 1.6.1.1
   NADH [cytosol] + NADP+ [cytosol] + 2 H+ [periplasm] -> 2 H+ [cytosol] + NAD+ [cytosol] + NADPH [cytosol]
   Genes: G367_RS0118585 [WP_020414674_1] and pntB [WP_020414675_1]

18. Thioredoxin reductase (NADPH) (TRDR), EC 1.8.1.9
   H+ + NADPH + Oxidized thioredoxin -> NADP+ + Reduced thioredoxin  (cytosol)
   Genes: G367_RS0110180 [WP_020413025_1] or ahpF [WP_020413222_1] or G367_RS0116030 [WP_020414171_1] or G367_RS0120355 [WP_020415010_1] or trxB [WP_020415265_1] or (trxA [WP_020411689_1] and trxB [WP_020415265_1]) or (trxA [WP_020413667_1] and trxB [WP_020415265_1])

19. CYO1a
   2 H+ [cytosol] + 2 Ferricytochrome c [cytosol] + Ubiquinol [cytosol] -> 2 H+ [extracellular space] + 2 Ferrocytochrome c C42H53FeN8O6S2 [cytosol] + Ubiquinone [cytosol]

20. CYO1b
   0.5 O2 + 2 Ferrocytochrome c C42H53FeN8O6S2 -> H2O + 2 Ferricytochrome c  (cytosol)
   Genes: (ccoN [WP_020412289_1] and ccoO [WP_020412290_1] and G367_RS0106420 [WP_020412291_1] and WP_040628387.1) or (G367_RS0114335 [WP_020413834_1] and G367_RS0114340 [WP_020413835_1] and ctaD [WP_020413836_1] and coxB [WP_020413837_1])

21. Dimethyl sulfoxide reductase (Demethylmenaquinol 8) (periplasm) (DMSOR2pp)
   2-Demethylmenaquinol 8 [cytosol] + Dimethyl sulfoxide [periplasm] -> 2-Demethylmenaquinone 8 [cytosol] + Dimethyl sulfide [periplasm] + H2O [periplasm]

22. NADH dehydrogenase (demethylmenaquinone-8 & 0 protons) (NADH9)
   2-Demethylmenaquinone 8 + H+ + NADH -> 2-Demethylmenaquinol 8 + NAD+  (cytosol)
   Genes: G367_RS0117315 [WP_020414425_1]

23. Trimethylamine N-oxide reductase (demethylmenaquinol 8) (periplasm) (TMAOR2pp)
   2-Demethylmenaquinol 8 [cytosol] + H+ [periplasm] + Trimethylamine N-oxide [periplasm] -> 2-Demethylmenaquinone 8 [cytosol] + H2O [periplasm] + Trimethylamine [periplasm]

24. L-Lactate dehydrogenase (menaquinone) (L_LACD3), EC 1.1.2.3
   L-Lactate + Menaquinone 8 -> Menaquinol 8 + Pyruvate  (cytosol)
   Genes: G367_RS0121560 [WP_020415248_1]

25. Nitrate reductase (Menaquinol-8) (NO3R2)
   2 H+ [cytosol] + Menaquinol 8 [cytosol] + Nitrate [cytosol] -> H2O [cytosol] + Menaquinone 8 [cytosol] + Nitrite [cytosol] + 2 H+ [extracellular space]
   Genes: narI [WP_020413756_1] and narJ [WP_020413757_1] and narH [WP_020413758_1] and G367_RS0113955 [WP_020413759_1]

26. NADH dehydrogenase (menaquinone-8 & 0 protons) (NADH10)
   H+ + Menaquinone 8 + NADH -> Menaquinol 8 + NAD+  (cytosol)
   Genes: wrbA [WP_020411780_1] or G367_RS0117315 [WP_020414425_1]

27. Nitrate reductase (Menaquinol-8) (periplasm) (NO3R2pp)
   2 H+ [cytosol] + Menaquinol 8 [cytosol] + Nitrate [cytosol] -> H2O [cytosol] + Menaquinone 8 [cytosol] + Nitrite [cytosol] + 2 H+ [periplasm]
   Genes: narI [WP_020413756_1] and narJ [WP_020413757_1] and narH [WP_020413758_1] and G367_RS0113955 [WP_020413759_1]

28. NADPH Quinone Reductase (Menaquinone-8) (NADPHQR3)
   H+ + Menaquinone 8 + NADPH -> Menaquinol 8 + NADP+  (cytosol)
   Genes: wrbA [WP_020411780_1]

29. Tetrathionate Dehydrogenase menaquinone 8  periplasm (TETDHpp1)
   Menaquinol 8 [cytosol] + Tetrathionate [periplasm] -> Menaquinone 8 [cytosol] + 2 H+ [periplasm] + 2 Thiosulfate [periplasm]

Genes: atpB, atpE, G367_RS0114655, G367_RS0114660, atpA, atpG, atpD, G367_RS0114680, ccoN, ccoO, G367_RS0106420, WP_040628387.1, G367_RS0114335, G367_RS0114340, ctaD, coxB, G367_RS0118010, G367_RS0118015, WP_020414730.1, G367_RS24315, G367_RS0118915, cyoD, G367_RS0105185, G367_RS24440, G367_RS0121560, wrbA, G367_RS0117315, G367_RS0111110, sthA, G367_RS0118585, pntB, narI, narJ, narH, G367_RS0113955, nirD, nirB, G367_RS0110990, G367_RS0112945, sdhC, sdhA, G367_RS0108420, sdhD, G367_RS0110180, ahpF, G367_RS0116030, G367_RS0120355, trxB, trxA